Pathway: Atrazine degradation - Quatrionicoccus australiensis
KEGG pathway qau00791
Organism: Quatrionicoccus australiensis (Prokaryotes > Bacteria > Betaproteobacteria > Quatrionicoccus)
Genes are placed on KEGG's reference pathway by orthology. The organism may not use every step.
Class: Metabolism > Xenobiotics biodegradation and metabolism

## Reactions
- Urea => CO2. Urea + H2O <=> CO2 + 2 Ammonia (R00131, EC 3.5.1.5). Catalysed by urease subunit alpha: ureC (KI612_12735); urease subunit beta: KI612_12730; urease subunit gamma: ureA (KI612_12725).
- Urea => Urea-1-carboxylate. ATP + Urea + HCO3- <=> ADP + Orthophosphate + Urea-1-carboxylate (R00774, EC 6.3.4.6). Catalysed by urea/guanidine carboxylase: uca (KI612_02470).
- Urea-1-carboxylate => CO2. Urea-1-carboxylate + H2O <=> 2 CO2 + 2 Ammonia (R00005, EC 3.5.1.54). Catalysed by allophanate hydrolase: atzF (KI612_02475).
- Urea => HCO3-. Urea + 2 H2O <=> HCO3- + 2 Ammonia (R13420, EC 3.5.1.5). Catalysed by urease subunit alpha: ureC; urease subunit beta: KI612_12730; urease subunit gamma: ureA.
- ATP + Guanidine + HCO3- <=> ADP + Orthophosphate + Carboxyguanidine (R13626, EC 6.3.4.26). Catalysed by urea/guanidine carboxylase: uca.
